Organism: Streptomyces qinzhouensis. Proteins placed by automatic annotation (unreviewed entries).

Member: purine-nucleoside phosphorylase (EC 2.4.2.1). Genes: FQU76_12745 (A0A5B8JHG7)
  a purine D-ribonucleoside + phosphate = a purine nucleobase + alpha-D-ribose 1-phosphate [RHEA:19805]
Member: purine-nucleoside phosphorylase (EC 2.4.2.1). Genes: FQU76_21670 (A0A5B8JTG0)
  a purine 2'-deoxy-D-ribonucleoside + phosphate = a purine nucleobase + 2-deoxy-alpha-D-ribose 1-phosphate [RHEA:36431]

Pathway: purine nucleoside salvage (purine metabolism) in Streptomyces qinzhouensis.
